# Lipid metabolism > glycerolipid biosynthesis > phosphatidylglycerol

Organism: Vaccinium macrocarpon
Source: MapMan bin assignment (PLAZA 5.0)

Lipid metabolism > glycerolipid biosynthesis > phosphatidylglycerol > CDP-diacylglycerol synthase (3):
- vmacro16049
- vmacro03647
- vmacro13440

Lipid metabolism > glycerolipid biosynthesis > phosphatidylglycerol > phosphatidylglycerophosphate phosphatase (PGPP) (1):
- vmacro12452

Lipid metabolism > glycerolipid biosynthesis > phosphatidylglycerol > phosphatidylglycerophosphate phosphatase (PTPMT) (4):
vmacro00016 vmacro10834 vmacro13486 vmacro23318

Identifier: 5.2.7
Parent bin: Lipid metabolism > glycerolipid biosynthesis
Child terms with annotated genes: Lipid metabolism > glycerolipid biosynthesis > phosphatidylglycerol > CDP-diacylglycerol synthase (3); Lipid metabolism > glycerolipid biosynthesis > phosphatidylglycerol > phosphatidylglycerophosphate phosphatase (PGPP) (1); Lipid metabolism > glycerolipid biosynthesis > phosphatidylglycerol > phosphatidylglycerophosphate phosphatase (PTPMT) (4)
